A KEGG organism pathway
Organism: Planococcus maritimus (Prokaryotes > Bacteria > Bacilli > Planococcus)
The steps and any description are KEGG's general ones. This genome's genes are matched to them by orthology.
Only part of this genome's gene assignments is listed here.

Genes:
  BBI11_03790: chaperonin GroL [K04077; EC 5.6.1.7]

This pathway is Integrated stress response (ISR) signaling pathway - Planococcus maritimus.
KEGG pathway pmat04156
Class: Cellular Processes > Cell growth and death
